Organism: Zymomonas mobilis subsp. mobilis ATCC 10988. Proteins placed by automatic annotation (unreviewed entries).

Sub-pathway: S-adenosyl-L-methionine from L-methionine
Step 1 of 1: methionine adenosyltransferase (EC 2.5.1.6). Genes: metK (Zmob_0832, A0A0H3FY24)
  L-methionine + ATP + H2O = S-adenosyl-L-methionine + phosphate + diphosphate [RHEA:21080]

Pathway: S-adenosyl-L-methionine biosynthesis (amino-acid biosynthesis) in Zymomonas mobilis subsp. mobilis ATCC 10988.
